LPS core biosynthesis in Leptotrichia hofstadii

Class: Bacterial outer membrane biogenesis. Proteins placed by automatic annotation (unreviewed entries).

Member: lipid IVA 3-deoxy-D-manno-octulosonic acid transferase (EC 2.4.99.12). Genes: JCM16775_1835 (A0A510JIK5)
  lipid IVA (E. coli) + CMP-3-deoxy-beta-D-manno-octulosonate = alpha-Kdo-(2->6)-lipid IVA (E. coli) + CMP + H(+) [RHEA:28066]
